Viral life cycle - HIV-1 - Pseudoalteromonas nigrifaciens
KEGG pathway png03250
Organism: Pseudoalteromonas nigrifaciens (Prokaryotes > Bacteria > other Gammaproteobacteria > Pseudoalteromonas)
Genes are placed on KEGG's reference pathway by orthology. The organism may not use every step.
Class: Genetic Information Processing > Information processing in viruses

[Genes]
- PNIG_a2919: peptidyl-prolyl cis-trans isomerase A (cyclophilin A) [K03767; EC 5.2.1.8]
- PNIG_b0477: hypothetical protein [K03767; EC 5.2.1.8]
